Organism: Aliivibrio wodanis. Proteins placed by automatic annotation (unreviewed entries).

Sub-pathway: glutaryl-CoA from L-lysine
Step 6 of 6: dihydrolipoyllysine-residue succinyltransferase (EC 2.3.1.61). Genes: sucB (AWOD_I_0791, A0A090KH20)
  N(6)-[(R)-dihydrolipoyl]-L-lysyl-[protein] + succinyl-CoA = N(6)-[(R)-S(8)-succinyldihydrolipoyl]-L-lysyl-[protein] + CoA [RHEA:15213]

Pathway: L-lysine degradation via saccharopine pathway (amino-acid degradation) in Aliivibrio wodanis.
